TRNA-queuosine biosynthesis in Psychromonas ingrahamii 37

Class: tRNA modification. Proteins placed by automatic annotation (unreviewed entries).

Member: S-adenosylmethionine:tRNA ribosyltransferase-isomerase (EC 2.4.99.17). Genes: queA (Ping_2215, A1SWU1)
  7-aminomethyl-7-carbaguanosine(34) in tRNA + S-adenosyl-L-methionine = epoxyqueuosine(34) in tRNA + adenine + L-methionine + 2 H(+) [RHEA:32155]
Member: epoxyqueuosine reductase (EC 1.17.99.6). Genes: queG (Ping_3244, A1SZL6)
  epoxyqueuosine(34) in tRNA + AH2 = queuosine(34) in tRNA + A + H2O [RHEA:32159]
